A KEGG organism pathway
Organism: Granulicella mallensis (Prokaryotes > Bacteria > Acidobacteriota > Granulicella)
Projected from a reference pathway through KEGG orthologs, so not all of it need apply to this organism.

## Reactions
- 3-Oxopropanoate => Acetyl-CoA. 3-Oxopropanoate + CoA + NAD+ <=> Acetyl-CoA + CO2 + NADH + H+ (R00705, EC 1.2.1.18, 1.2.1.27). Catalysed by malonate-semialdehyde dehydrogenase (acetylating) / methylmalonate-semialdehyde dehydrogenase: AciX8_1367.
- 3-Oxopropanoate => Acetyl-CoA. 3-Oxopropanoate + CoA + NADP+ <=> Acetyl-CoA + CO2 + NADPH + H+ (R00706, EC 1.2.1.18). Catalysed by malonate-semialdehyde dehydrogenase (acetylating) / methylmalonate-semialdehyde dehydrogenase: AciX8_1367.
- (S)-Methylmalonyl-CoA <=> (R)-Methylmalonyl-CoA. (R)-Methylmalonyl-CoA <=> (S)-Methylmalonyl-CoA (R02765, EC 5.1.99.1). Catalysed by methylmalonyl-CoA/ethylmalonyl-CoA epimerase: AciX8_4138.
- Oxaloacetate + Propanoyl-CoA <=> 2-Methylcitrate. 2-Methylcitrate + CoA <=> Propanoyl-CoA + Oxaloacetate + H2O (R00931, EC 2.3.3.5). Catalysed by 2-methylcitrate synthase: AciX8_0338, AciX8_2753.
- 2-Methylcitrate => (Z)-But-2-ene-1,2,3-tricarboxylate. 2-Methylcitrate <=> (Z)-But-2-ene-1,2,3-tricarboxylate + H2O (R04424, EC 4.2.1.79). Catalysed by 2-methylcitrate dehydratase: AciX8_0337.
- (Z)-But-2-ene-1,2,3-tricarboxylate <=> (2S,3R)-3-Hydroxybutane-1,2,3-tricarboxylate. (2S,3R)-3-Hydroxybutane-1,2,3-tricarboxylate <=> (Z)-But-2-ene-1,2,3-tricarboxylate + H2O (R04425, EC 4.2.1.99). Catalysed by aconitate hydratase A / 2-methylisocitrate dehydratase: AciX8_4469.
- (2S,3R)-3-Hydroxybutane-1,2,3-tricarboxylate <=> Succinate. (2S,3R)-3-Hydroxybutane-1,2,3-tricarboxylate <=> Pyruvate + Succinate (R00409, EC 4.1.3.30). Catalysed by methylisocitrate lyase: AciX8_0339.
- Propanoyl-CoA <=> Propionyladenylate. Propionyladenylate + CoA <=> AMP + Propanoyl-CoA (R00926, EC 6.2.1.1). Catalysed by acetyl-CoA synthetase: AciX8_1246.
- Propionyladenylate <=> Propanoate. ATP + Propanoate <=> Diphosphate + Propionyladenylate (R01354, EC 6.2.1.1). Catalysed by acetyl-CoA synthetase: AciX8_1246.
- Thiamin diphosphate + 2-Oxobutanoate => 2-(alpha-Hydroxypropyl)thiamine diphosphate. 2-Oxobutanoate + Thiamin diphosphate <=> 2-(alpha-Hydroxypropyl)thiamine diphosphate + CO2 (R10996, EC 1.2.4.4). Catalysed by 2-oxoisovalerate dehydrogenase E1 component: AciX8_1322.
- 2-(alpha-Hydroxypropyl)thiamine diphosphate + Enzyme N6-(lipoyl)lysine <=> Enzyme N6-(S-propyldihydrolipoyl)lysine + Thiamin diphosphate (R10997, EC 1.2.4.4). Catalysed by 2-oxoisovalerate dehydrogenase E1 component: AciX8_1322.
- Enzyme N6-(dihydrolipoyl)lysine => Enzyme N6-(lipoyl)lysine. Enzyme N6-(dihydrolipoyl)lysine + NAD+ <=> Enzyme N6-(lipoyl)lysine + NADH + H+ (R07618, EC 1.8.1.4). Catalysed by dihydrolipoyl dehydrogenase: AciX8_4851.
- Propanoate <=> Propanoyl phosphate. ATP + Propanoate <=> ADP + Propanoyl phosphate (R01353, EC 2.7.2.1). Catalysed by acetate kinase: AciX8_1456.
- beta-Alanine <=> 3-Oxopropanoate. beta-Alanine + 2-Oxoglutarate <=> 3-Oxopropanoate + L-Glutamate (R00908, EC 2.6.1.19). Catalysed by 4-aminobutyrate aminotransferase: AciX8_1960.
- Acetyl-CoA => Malonyl-CoA. ATP + Acetyl-CoA + HCO3- <=> ADP + Orthophosphate + Malonyl-CoA (R00742, EC 6.4.1.2). Catalysed by acetyl-CoA carboxylase, biotin carboxylase subunit: AciX8_1563; acetyl-CoA carboxylase carboxyl transferase subunit alpha: AciX8_2433; acetyl-CoA carboxylase carboxyl transferase subunit beta: AciX8_0056; acetyl-CoA carboxylase biotin carboxyl carrier protein: AciX8_1562.
- (S)-Methylmalonate semialdehyde => Propanoyl-CoA. (S)-Methylmalonate semialdehyde + CoA + NAD+ <=> Propanoyl-CoA + CO2 + NADH + H+ (R00935, EC 1.2.1.27). Catalysed by malonate-semialdehyde dehydrogenase (acetylating) / methylmalonate-semialdehyde dehydrogenase: AciX8_1367.
- Succinate <=> Succinyl-CoA. ATP + Succinate + CoA <=> ADP + Orthophosphate + Succinyl-CoA (R00405, EC 6.2.1.5). Catalysed by succinyl-CoA synthetase alpha subunit: AciX8_0622; succinyl-CoA synthetase beta subunit: AciX8_0621.

The pathway described above: Propanoate metabolism - Granulicella mallensis
KEGG pathway gma00640
Class: Metabolism > Carbohydrate metabolism

## Modules complete in this genome
- Methylcitrate cycle (M00982)
